EMBL GEMs Marinifilum fragile JCM 15579: Nitrogen metabolism
Organism: Marinifilum fragile JCM 15579
4 reactions and 3 genes.
The model file names no subsystems; reactions are grouped by the subsystem or pathway that their identifiers have in BiGG, VMH, KEGG or MetaCyc, so a group may be only a fragment of its pathway.

- Allantoin + H2O => Allantoate + H+ in the cytosol. Allantoinase (EC 3.5.2.5), encoded by WP_054720197.1.
- ATP + CO2 + Ammonium <=> ADP + Carbamoyl phosphate + 2 H+ in the cytosol. Carbamate kinase (EC 2.7.2.2), encoded by WP_054717376.1.
- CO2 + 5,10-Methylenetetrahydrofolate + Nicotinamide adenine dinucleotide - reduced + Ammonium => Glycine + Nicotinamide adenine dinucleotide + 5,6,7,8-Tetrahydrofolate in the cytosol. GLYCL 2 (EC 2.1.2.10), encoded by WP_054720557.1.
- 2 H+ + H2O + (-)-Ureidoglycolate => CO2 + Glyoxylate + 2 Ammonium in the cytosol. Ureidoglycolate hydrolase (EC 3.5.3.19), no gene assigned.

Genes: WP_054720197.1, WP_054717376.1, WP_054720557.1